One subsystem of AGORA2 Lactobacillus florum 2F, a genome-scale metabolic model of Lactobacillus florum 2F, version 2.01: 4 reactions and 6 genes.
Reactions are grouped by the subsystem they have in other AGORA2 strains.

1. 5aizc decarboxylase, EC 4.1.1.21
   5-amino-1-(5-phospho-D-ribosyl)imidazole-4-carboxylate + H+ -> 5-amino-1-(5-phospho-D-ribosyl)imidazole + CO2  (cytoplasm)
   Genes: (unknown gene and B807_RS02205) or B807_RS02205

2. Adenosine Deaminase, EC 3.5.4.4
   Adenosine + H2O + H+ -> Inosine + Ammonium  (cytoplasm)
   Genes: B807_RS03335

3. adenosine hydrolase, EC 3.2.2.8
   Adenosine + H2O -> Adenine + D-ribose  (cytoplasm)
   Genes: B807_RS00430 or B807_RS03980

4. Xanthine phosphoribosyltransferase, reversible, EC 2.4.2.22, 2.4.2.8
   Diphosphate + Xanthosine 5-phosphate <-> 5-Phospho-alpha-D-ribose 1-diphosphate + Xanthine  (cytoplasm)
   Genes: B807_RS01215 or B807_RS02435

Subsystem: Purine catabolism